One subsystem of EMBL GEMs Tropicimonas sediminicola DSM 29339, a genome-scale metabolic model of Tropicimonas sediminicola DSM 29339: 130 reactions and 112 genes.
The model file names no subsystems; reactions are grouped by the subsystem or pathway that their identifiers have in BiGG, VMH, KEGG or MetaCyc, so a group may be only a fragment of its pathway.

- 4-amino-4-deoxychorismate → 4-Aminobenzoate + H+ + Pyruvate in the cytosol. 4-aminobenzoate synthase (EC 4.1.3.38), encoded by WP_089231816.1.
- 4-Aminobenzoate + 6-hydroxymethyl-dihydropterin pyrophosphate → Dihydropteroate + Diphosphate in the cytosol. Dihydropteroate synthase (EC 2.5.1.15), encoded by WP_089232444.1.
- ATP + Dihydropteroate + L-Glutamate → ADP + 7,8-Dihydrofolate + H+ + Phosphate in the cytosol. Dihydrofolate synthase (EC 6.3.2.17), encoded by WP_089232444.1 or WP_089233595.1.
- 7,8-Dihydrofolate + H+ + NADPH ⇌ NADP+ + 5,6,7,8-Tetrahydrofolate in the cytosol. Dihydrofolate reductase (EC 1.5.1.3), no gene assigned.
- 2-Demethylmenaquinol 8 + S-Adenosyl-L-methionine → S-Adenosyl-L-homocysteine + H+ + Menaquinol 8 in the cytosol. S-adenosylmethione:2-demthylmenaquinole methyltransferase (menaquinone 8) (EC 2.1.1.163), encoded by WP_089233768.1 or WP_089235286.1.
- L-Aspartate + H+ → Beta-Alanine + CO2 in the cytosol. Aspartate 1-decarboxylase (EC 4.1.1.15), encoded by WP_089232526.1.
- Beta-Alanine + ATP + (R)-Pantoate → AMP + H+ + (R)-Pantothenate + Diphosphate in the cytosol. Pantothenate synthase (EC 6.3.2.1), encoded by WP_089230904.1 or WP_089235173.1.
- ATP + (R)-Pantothenate → D-4'-Phosphopantothenate + ADP + H+ in the cytosol. Pantothenate kinase (EC 2.7.1.33), encoded by WP_089233007.1.
- D-4'-Phosphopantothenate + CTP + L-Cysteine → N-((R)-4-Phosphopantothenoyl)-L-cysteine + CMP + H+ + Diphosphate in the cytosol. Phosphopantothenate-cysteine ligase (EC 6.3.2.5), encoded by WP_089234387.1.
- N-((R)-4-Phosphopantothenoyl)-L-cysteine + H+ → CO2 + Pantetheine 4'-phosphate in the cytosol. Phosphopantothenoylcysteine decarboxylase (EC 4.1.1.36), encoded by WP_089234387.1.
- ATP + H+ + Pantetheine 4'-phosphate → Dephospho-CoA + Diphosphate in the cytosol. Pantetheine-phosphate adenylyltransferase (EC 2.7.7.3), encoded by WP_089232834.1.
- ATP + Dephospho-CoA → ADP + CoA + H+ in the cytosol. Dephospho-CoA kinase (EC 2.7.1.24), encoded by WP_089234654.1.
- Dethiobiotin + 2 Sulfur ⇌ Biotin + Hydrogen sulfide in the cytosol. Biotin synthase (EC 2.8.1.6), no gene assigned.
- GTP + H2O → Cyclic pyranopterin monophosphate + Diphosphate in the cytosol. Cyclic pyranopterin monophosphate synthase (EC 4.1.99.18), encoded by WP_089232739.1 and WP_089232868.1.
- Cyclic pyranopterin monophosphate + Cu2+ + 2 MoaD Protein with thiocarboxylate → 5 H+ + 2 MoaD Protein with carboxylate + Molybdopterin in the cytosol. Molybdopterin synthase, encoded by WP_089230577.1 and WP_089231542.1.
- ATP + H+ + MoaD Protein with carboxylate → MoaD Protein with bound AMP + Diphosphate in the cytosol. Molybdopterin synthase sulfurylase, no gene assigned.
- IscS with bound sulfur + MoaD Protein with bound AMP + NADH → AMP + IscS sulfur acceptor protein + MoaD Protein with thiocarboxylate + NAD+ in the cytosol. MoaD sulfuration (nadh, assumed), no gene assigned.
- L-Cysteine + IscS sulfur acceptor protein → L-Alanine + IscS with bound sulfur in the cytosol. ISC Cysteine desulfuration, encoded by WP_089232786.1.
- L-Alanine + Pyridoxal 5'-phosphate → Pyridoxamine 5'-phosphate + Pyruvate in the cytosol. Alanine transaminase, encoded by WP_089235440.1.
- H2O + Pyridoxamine 5'-phosphate → Phosphate + Pyridoxamine in the cytosol. Hypothetical enyme (EC 3.1.3.74), encoded by WP_089233384.1.
- H2O + O2 + Pyridoxamine 5'-phosphate → Hydrogen peroxide + Ammonium + Pyridoxal 5'-phosphate in the cytosol. Pyridoxamine 5'-phosphate oxidase (EC 1.4.3.5), encoded by WP_089232884.1.
- D-Alanine + Pyridoxal 5'-phosphate → Pyridoxamine 5'-phosphate + Pyruvate in the cytosol. D-alanine transaminase, encoded by WP_089235440.1.
- H2O + Pyridoxal 5'-phosphate → Phosphate + Pyridoxal in the cytosol. Pyridoxal 5-phosphate phosphatase (EC 3.1.3.74), encoded by WP_089233384.1.
- ATP + Pyridoxal → ADP + H+ + Pyridoxal 5'-phosphate in the cytosol. Pyridoxal kinase (EC 2.7.1.35), no gene assigned.
- ATP + H+ + Molybdopterin → Adenylated molybdopterin + Diphosphate in the cytosol. Molybdopterin adenylyltransferase (EC 2.7.7.75), encoded by WP_089230592.1.
- Molybdenum cofactor + Adenylated molybdopterin → AMP + Bis-molybdenum cofactor + Cu2+ in the cytosol. Bis-molybdenum cofactor synthase, encoded by WP_089231608.1 or WP_089232867.1.
- Bis-molybdenum cofactor + GTP + H+ → Bis-molybdopterin mono-guanine dinucleotide + Diphosphate in the cytosol. Bis-molybdopterin guanine dinucleotide synthase (single GDP), encoded by WP_089231169.1 or WP_089231171.1 or WP_089231610.1 or (WP_089231169.1 and WP_089231171.1).
- Bis-molybdopterin mono-guanine dinucleotide + GTP + H+ → Bis-molybdopterin guanine dinucleotide + Diphosphate in the cytosol. Bis-molybdopterin guanine dinucleotide synthase, encoded by WP_089231169.1 or WP_089231171.1 or WP_089231610.1 or (WP_089231169.1 and WP_089231171.1).
- 2 H+ + Molybdate + Adenylated molybdopterin → AMP + Cu2+ + H2O + Molybdenum cofactor in the cytosol. Molybdenum cofactor synthase, encoded by WP_089231608.1 or WP_089232867.1.
- D-Ribulose 5-phosphate → 3,4-dihydroxy-2-butanone 4-phosphate + Formate + H+ in the cytosol. 3,4-Dihydroxy-2-butanone-4-phosphate synthase (EC 4.1.99.12), encoded by WP_089232032.1 or WP_089233872.1.
- 4-(1-D-Ribitylamino)-5-aminouracil + 3,4-dihydroxy-2-butanone 4-phosphate → 6,7-Dimethyl-8-(1-D-ribityl)lumazine + 2 H2O + Phosphate in the cytosol. Riboflavin synthase (EC 2.5.1.78), encoded by WP_089232033.1.
- 2 6,7-Dimethyl-8-(1-D-ribityl)lumazine → 4-(1-D-Ribitylamino)-5-aminouracil + Riboflavin in the cytosol. Riboflavin synthase (EC 2.5.1.9), encoded by WP_089232033.1 or WP_089232578.1.
- ATP + Riboflavin → ADP + FMN + H+ in the cytosol. Riboflavin kinase (EC 2.7.1.26), encoded by WP_089230649.1 or WP_089230750.1.
- ATP + FMN + H+ → FAD + Diphosphate in the cytosol. FMN adenylyltransferase (EC 2.7.7.2), encoded by WP_089230750.1.
- FMN + H+ + NADH → Reduced FMN + NAD+ in the cytosol. FMN reductase (EC 1.5.1.42), encoded by WP_089232001.1.
- H+ + O-Succinylbenzoyl-CoA → 1,4-dihydroxy-2-napthoyl-CoA + H2O in the cytosol. 1,4-dihydroxy-2-napthoyl-CoA synthase, no gene assigned.
- 1,4-dihydroxy-2-napthoyl-CoA + H2O → CoA + 1,4-Dihydroxy-2-naphthoate + H+ in the cytosol. 1,4-dihydroxy-2-napthoyl-CoA thioesterase, encoded by WP_089235186.1.
- 1,4-Dihydroxy-2-naphthoate + All-trans-Octaprenyl diphosphate → 2-Demethylmenaquinone 8 + CO2 + H+ + Diphosphate in the cytosol. 1,4-dihydroxy-2-naphthoate octaprenyltransferase, no gene assigned.
- ATP + 1-deoxy-D-xylulose → ADP + 1-deoxy-D-xylulose 5-phosphate + H+ in the cytosol. 1-Deoxy-D-xylulose kinase (EC 2.7.1), encoded by WP_089232387.1.
- 1-deoxy-D-xylulose 5-phosphate + H+ + NADPH → 2-C-methyl-D-erythritol 4-phosphate + NADP+ in the cytosol. 1-deoxy-D-xylulose reductoisomerase (EC 1.1.1.267), encoded by WP_089232954.1.
- 2-C-methyl-D-erythritol 4-phosphate + CTP + H+ → 4-(cytidine 5'-diphospho)-2-C-methyl-D-erythritol + Diphosphate in the cytosol. 2-C-methyl-D-erythritol 4-phosphate cytidylyltransferase (EC 2.7.7.60), no gene assigned.
- 4-(cytidine 5'-diphospho)-2-C-methyl-D-erythritol + ATP → 2-phospho-4-(cytidine 5'-diphospho)-2-C-methyl-D-erythritol + ADP + H+ in the cytosol. 4-(cytidine 5'-diphospho)-2-C-methyl-D-erythritol kinase (EC 2.7.1.148), encoded by WP_089230609.1.
- 2-phospho-4-(cytidine 5'-diphospho)-2-C-methyl-D-erythritol → 2-C-methyl-D-erythritol 2,4-cyclodiphosphate + CMP in the cytosol. 2-C-methyl-D-erythritol 2,4-cyclodiphosphate synthase (EC 4.6.1.12), encoded by WP_089231702.1.
- 2-C-methyl-D-erythritol 2,4-cyclodiphosphate + NADH → 1-hydroxy-2-methyl-2-(E)-butenyl 4-diphosphate + H2O + NAD+ in the cytosol. 2C-methyl-D-erythritol 2,4 cyclodiphosphate dehydratase, encoded by WP_089232644.1.
- H+ + 1-hydroxy-2-methyl-2-(E)-butenyl 4-diphosphate + NADH → Dimethylallyl diphosphate + H2O + NAD+ in the cytosol. 1-hydroxy-2-methyl-2-(E)-butenyl 4-diphosphate reductase (dmpp) (EC 1.17.1.2), encoded by WP_089230906.1 or WP_089233303.1.
- Dimethylallyl diphosphate + Isopentenyl diphosphate → Geranyl diphosphate + Diphosphate in the cytosol. Dimethylallyltranstransferase (EC 2.5.1.1), encoded by WP_089230610.1 or WP_089233676.1.
- Geranyl diphosphate + Isopentenyl diphosphate → Farnesyl diphosphate + Diphosphate in the cytosol. Geranyltranstransferase (EC 2.5.1.10), encoded by WP_089230610.1 or WP_089233676.1.
- Farnesyl diphosphate + H2O + Protoheme → Heme O + Diphosphate in the cytosol. Heme O synthase (EC 2.5.1.-), encoded by WP_089234352.1.
- Farnesyl diphosphate + 5 Isopentenyl diphosphate → All-trans-Octaprenyl diphosphate + 5 Diphosphate in the cytosol. Octaprenyl pyrophosphate synthase (EC 2.5.1.90), encoded by WP_089230610.1.
- 4-Hydroxybenzoate + All-trans-Octaprenyl diphosphate → 3-Octaprenyl-4-hydroxybenzoate + Diphosphate in the cytosol. Hydroxybenzoate octaprenyltransferase (EC 2.5.1.39), encoded by WP_089230580.1.
- 3-Octaprenyl-4-hydroxybenzoate + H+ → 2-Octaprenylphenol + CO2 in the cytosol. Octaprenyl-hydroxybenzoate decarboxylase (EC 4.1.1.98), no gene assigned.
- 2-Octaprenylphenol + 0.5 O2 → 2-Octaprenyl-6-hydroxyphenol in the cytosol. 2-Octaprenylphenol hydroxylase, encoded by WP_089233769.1.
- Farnesyl diphosphate + 8 Isopentenyl diphosphate → 8 Diphosphate + Undecaprenyl diphosphate in the cytosol. Undecaprenyl diphosphate synthase (EC 2.5.1, 2.5.1.31, 2.5.1.), encoded by WP_089232952.1.
- Isopentenyl diphosphate ⇌ Dimethylallyl diphosphate in the cytosol. Isopentenyl-diphosphate D-isomerase (EC 5.3.3.2), encoded by WP_089233322.1.
- H+ + 1-hydroxy-2-methyl-2-(E)-butenyl 4-diphosphate + NADH → H2O + Isopentenyl diphosphate + NAD+ in the cytosol. 1-hydroxy-2-methyl-2-(E)-butenyl 4-diphosphate reductase (ipdp) (EC 1.17.1.2), encoded by WP_089230906.1 or WP_089233303.1.
- 1-deoxy-D-xylulose 5-phosphate + NAD+ + O-Phospho-4-hydroxy-L-threonine → CO2 + H+ + 2 H2O + NADH + Pyridoxine 5'-phosphate + Phosphate in the cytosol. Pyridoxine 5'-phosphate synthase, encoded by WP_089232564.1 and WP_089233266.1.
- O2 + Pyridoxine 5'-phosphate → Hydrogen peroxide + Pyridoxal 5'-phosphate in the cytosol. Pyridoxine 5'-phosphate oxidase (EC 1.4.3.5), encoded by WP_089232884.1.
- H2O + Pyridoxine 5'-phosphate → Phosphate + Pyridoxine in the cytosol. Pyridoxine 5-phosphate phosphatase (EC 3.1.3.74), encoded by WP_089233384.1.
- D-Erythrose 4-phosphate + H2O + NAD+ ⇌ 4-Phospho-D-erythronate + 2 H+ + NADH in the cytosol. Erythrose 4-phosphate dehydrogenase (EC 1.2.1.72), encoded by WP_089230920.1.
- 4-Phospho-D-erythronate + NAD+ ⇌ H+ + NADH + 2-Oxo-3-hydroxy-4-phosphobutanoate in the cytosol. Erythronate 4-phosphate (4per) dehydrogenase (EC 1.1.1.290), no gene assigned.
- L-Glutamate + 2-Oxo-3-hydroxy-4-phosphobutanoate ⇌ 2-Oxoglutarate + O-Phospho-4-hydroxy-L-threonine in the cytosol. O-Phospho-4-hydroxy-L-threonine:2-oxoglutarate aminotransferase (EC 2.6.1.52), no gene assigned.
- H2O + O-Phospho-4-hydroxy-L-threonine → 4-Hydroxy-L-threonine + Phosphate in the cytosol. 4-Hydroxy-L-threonine synthase (EC 4.2.3.1), encoded by WP_089234350.1.
- 4-Hydroxy-L-threonine + ATP → ADP + H+ + O-Phospho-4-hydroxy-L-threonine in the cytosol. 4-Hydroxy-L-threonine kinase (EC 2.7.1), no gene assigned.
- FAD + H+ + NADH → FADH2 + NAD+ in the cytosol. FAD reductase (EC 1.5.1.45), encoded by WP_089234265.1.
- ATP + GDP → AMP + H+ + Guanosine 3',5'-bis(diphosphate) in the cytosol. GDP diphosphokinase (EC 2.7.6.5), encoded by WP_089233299.1.
- H2O + Guanosine 3',5'-bis(diphosphate) → GDP + Diphosphate in the cytosol. Guanosine-3',5'-bis(diphosphate) 3'-diphosphatase (EC 3.1.7.2), encoded by WP_089231917.1 or WP_089233299.1 or WP_089234275.1.
- ATP + L-Cysteine + L-Glutamate → ADP + Gamma-L-Glutamyl-L-cysteine + H+ + Phosphate in the cytosol. Gamma-glutamylcysteine synthetase (EC 6.3.2.2), no gene assigned.
- ATP + Gamma-L-Glutamyl-L-cysteine + Glycine → ADP + Reduced glutathione + H+ + Phosphate in the cytosol. Glutathione synthetase (EC 6.3.2.3), encoded by WP_089234395.1.
- Formaldehyde + Reduced glutathione ⇌ Hydroxymethylglutathione in the cytosol. Formaldehyde glutathione ligase (spontaneous) (EC 4.4.1.22), spontaneous (no gene).
- Hydroxymethylglutathione + NAD+ ⇌ S-Formylglutathione + H+ + NADH in the cytosol. Formaldehyde dehydrogenase (EC 1.1.1, 1.1.1.284), encoded by WP_089233511.1.
- S-Formylglutathione + H2O → Formate + Reduced glutathione + H+ in the cytosol. S-Formylglutathione hydralase (EC 3.1.2.12), encoded by WP_089233517.1.
- Oxidized glutathione + H+ + NADPH ⇌ 2 Reduced glutathione + NADP+ in the cytosol. Glutathione oxidoreductase (EC 1.8.1.7), encoded by WP_089230983.1.
- Reduced glutathione + H2O → Cys-Gly + L-Glutamate in the periplasm. Glutathione hydralase (periplasmic) (EC 3.4.19, 3.4.19.13), no gene assigned.
- GTP + H2O → 2-Amino-4-hydroxy-6-(erythro-1,2,3-trihydroxypropyl)dihydropteridine triphosphate + Formate + H+ in the cytosol. GTP cyclohydrolase I (EC 3.5.4.16), encoded by WP_089232453.1.
- 2-Amino-4-hydroxy-6-(erythro-1,2,3-trihydroxypropyl)dihydropteridine triphosphate + H2O → Dihydroneopterin monophosphate + H+ + Diphosphate in the cytosol. Dihydroneopterin triphosphate pyrophosphatase (EC 3.6.1.67), encoded by WP_089230709.1 or WP_089231536.1 or WP_089234543.1 or WP_089234702.1.
- Dihydroneopterin monophosphate + H2O → Dihydroneopterin + Phosphate in the cytosol. Dihydroneopterin monophosphate dephosphorylase (EC 3.6.1.-), encoded by WP_089230709.1 or WP_089231536.1 or WP_089234543.1.
- Dihydroneopterin ⇌ 6-hydroxymethyl dihydropterin + Glycolaldehyde in the cytosol. Dihydroneopterin aldolase reversible (EC 4.1.2.25), encoded by WP_089232445.1 or WP_089235199.1.
- 6-hydroxymethyl dihydropterin + ATP → 6-hydroxymethyl-dihydropterin pyrophosphate + AMP + H+ in the cytosol. 6-hydroxymethyl-dihydropterin pyrophosphokinase (EC 2.7.6.3), encoded by WP_089233301.1.
- GTP + 3 H2O → 2,5-Diamino-6-(ribosylamino)-4-(3H)-pyrimidinone 5'-phosphate + Formate + 2 H+ + Diphosphate in the cytosol. GTP cyclohydrolase II (25drapp) (EC 3.5.4.25), encoded by WP_089232032.1 or WP_089233872.1.
- 2,5-Diamino-6-(ribosylamino)-4-(3H)-pyrimidinone 5'-phosphate + H+ + H2O → 5-Amino-6-(5'-phosphoribosylamino)uracil + Ammonium in the cytosol. Diaminohydroxyphosphoribosylaminopryrimidine deaminase (25drapp) (EC 3.5.4.26), encoded by WP_089232580.1.
- 5-Amino-6-(5'-phosphoribosylamino)uracil + H+ + NADPH → 5-Amino-6-(5'-phosphoribitylamino)uracil + NADP+ in the cytosol. 5-amino-6-(5-phosphoribosylamino)uracil reductase (EC 1.1.1.193), encoded by WP_089232580.1.
- 5-Amino-6-(5'-phosphoribitylamino)uracil + H2O → 4-(1-D-Ribitylamino)-5-aminouracil + Phosphate in the cytosol. Pyrimidine phosphatase (EC 3.1.3.-), no gene assigned.
- ATP + GTP → AMP + Guanosine 3'-diphosphate 5'-triphosphate + H+ in the cytosol. GTP diphosphokinase (EC 2.7.6.5), encoded by WP_089233299.1 or WP_089234275.1.
- Guanosine 3'-diphosphate 5'-triphosphate + H2O → GTP + Diphosphate in the cytosol. Guanosine 3'-diphosphate 5'-triphosphate 3'-diphosphatase (EC 3.1.7.2), encoded by WP_089231917.1 or WP_089233299.1.
- Guanosine 3'-diphosphate 5'-triphosphate + H2O → H+ + Phosphate + Guanosine 3',5'-bis(diphosphate) in the cytosol. Guanosine-5'-triphosphate,3'-diphosphate diphosphatase (EC 3.6.1.40), encoded by WP_089232538.1.
- 4-Methyl-5-(2-hydroxyethyl)-thiazole + ATP → 4-Methyl-5-(2-phosphoethyl)-thiazole + ADP + H+ in the cytosol. Hydroxyethylthiazole kinase (EC 2.7.1.50), encoded by WP_089234265.1.
- 2-Methyl-4-amino-5-hydroxymethylpyrimidine diphosphate + 4-Methyl-5-(2-phosphoethyl)-thiazole + H+ → Diphosphate + Thiamin monophosphate in the cytosol. Thiamine-phosphate diphosphorylase (EC 2.5.1.3), encoded by WP_089234264.1.
- ATP + Thiamin monophosphate → ADP + Thiamine diphosphate in the cytosol. Thiamine-phosphate kinase (EC 2.7.4.16), no gene assigned.
- 2 H2O + Thiamine diphosphate → H+ + 2 Phosphate + Thiamin in the cytosol. Acidphosphatase (EC 3.1.3.2), no gene assigned.
- 4-Amino-5-hydroxymethyl-2-methylpyrimidine + ATP → 4-Amino-2-methyl-5-phosphomethylpyrimidine + ADP + H+ in the cytosol. Hydroxymethylpyrimidine kinase (ATP) (EC 2.7.1.49), encoded by WP_089234263.1 or WP_089234264.1.
- 4-Amino-2-methyl-5-phosphomethylpyrimidine + ATP → 2-Methyl-4-amino-5-hydroxymethylpyrimidine diphosphate + ADP in the cytosol. Phosphomethylpyrimidine kinase (EC 2.7.4.7), encoded by WP_089234263.1 or WP_089234264.1.
- Chorismate ⇌ Isochorismate in the cytosol. Isochorismate synthase (EC 5.4.4.2), no gene assigned.
- H2O + Isochorismate → 2,3-Dihydro-2,3-dihydroxybenzoate + Pyruvate in the cytosol. Isochorismatase (EC 3.3.2.1), no gene assigned.
- 2,3-Dihydro-2,3-dihydroxybenzoate + NAD+ ⇌ 2,3-Dihydroxybenzoate + H+ + NADH in the cytosol. 2,3-dihydro-2,3-dihydroxybenzoate dehydrogenase (EC 1.3.1.28), encoded by WP_089233139.1 or WP_089234838.1.
- 2,3-Dihydroxybenzoate + ATP + H+ → (2,3-Dihydroxybenzoyl)adenylate + Diphosphate in the cytosol. 2,3-dihydroxybenzoate adenylate synthase (EC 2.7.7.58), no gene assigned.
- 3 (2,3-Dihydroxybenzoyl)adenylate + 3 L-seryl-AMP → 6 AMP + Enterochelin + 9 H+ in the cytosol. Enterochelin synthase, encoded by WP_089231441.1.
- H+ + Octanoyl-ACP (n-C8:0ACP) → Acyl carrier protein + Octanoate (protein bound) in the cytosol. Lipoyl(octanoyl) transferase, encoded by WP_089232425.1.
- [4Fe-4S] iron-sulfur cluster + 2 S-Adenosyl-L-methionine + H+ + NAD+ + Octanoate (protein bound) → [2Fe-2S] iron-sulfur cluster + 2 5'-Deoxyadenosine + 2 Fe2+ + Lipoate (protein bound) + 2 L-Methionine + NADH in the cytosol. Lipoate synthase, encoded by WP_089231722.1.
- [2Fe-2S] iron-sulfur cluster + S-Adenosyl-L-methionine + Dethiobiotin → [2Fe-1S] desulfurated iron-sulfur cluster + Biotin + 5'-Deoxyadenosine + H+ + L-Methionine in the cytosol. Biotin synthase, no gene assigned.
- [2Fe-1S] desulfurated iron-sulfur cluster + ATP + H2O + SufBCD scaffold complex + SufSE with bound sulfur → ADP + 5 H+ + Phosphate + SufBCD with bound [2Fe-2S] cluster + SufSE sulfur acceptor complex in the cytosol. SUF [2Fe-2S] regeneration, encoded by WP_089232787.1 and WP_089232790.1 and WP_089232791.1 and WP_089232794.1 and WP_089234091.1.
- ATP + FADH2 + 2 Fe2+ + H2O + SufBCD with bound [2Fe-2S] cluster + 2 SufSE with bound sulfur → ADP + FAD + 7 H+ + Phosphate + SufBCD with two bound [2Fe-2S] clusters + 2 SufSE sulfur acceptor complex in the cytosol. SUF [2Fe-2S] Synthesis II, no gene assigned.
- FADH2 + 2 H+ + SufBCD with two bound [2Fe-2S] clusters → FAD + SufBCD with bound [4Fe-4S] cluster in the cytosol. SUF [4Fe-4S] Reduction, encoded by WP_089232787.1 and WP_089232790.1 and WP_089232791.1.
- 4 H+ + SufBCD with bound [4Fe-4S] cluster → [4Fe-4S] iron-sulfur cluster + SufBCD scaffold complex in the cytosol. SUF [4Fe-4S] Transfer, encoded by WP_089231373.1 and WP_089232787.1 and WP_089232790.1 and WP_089232791.1.
- L-Cysteine + SufSE sulfur acceptor complex → L-Alanine + SufSE with bound sulfur in the cytosol. SUF Cysteine desulfuration, encoded by WP_089232794.1 and WP_089234091.1.
- 4 H+ + SufBCD with bound [2Fe-2S] cluster → [2Fe-2S] iron-sulfur cluster + SufBCD scaffold complex in the cytosol. SUF [2Fe-2S] Transfer, encoded by WP_089231373.1 and WP_089232787.1 and WP_089232790.1 and WP_089232791.1.
- 5'-Deoxyadenosine + H2O → 5'-deoxyribose + Adenine in the cytosol. 5'-deoxyadenosine nuclosidase, no gene assigned.
- Fe2+ + Protoporphyrin → 2 H+ + Protoheme in the cytosol. Ferrochelatase (EC 4.99.1.1), encoded by WP_089234691.1.
- Fe2+ + Sirohydrochlorin → 3 H+ + Siroheme in the cytosol. Sirohydrochlorin ferrochelatase (EC 4.99.1.4), encoded by WP_089231353.1 or WP_089232246.1 or WP_089234397.1.
- 3-Methyl-2-oxobutanoate + H2O + 5,10-Methylenetetrahydrofolate → 2-Dehydropantoate + 5,6,7,8-Tetrahydrofolate in the cytosol. 3-methyl-2-oxobutanoate hydroxymethyltransferase (EC 2.1.2.11), encoded by WP_089233621.1 or WP_089235174.1.
- 2-Dehydropantoate + H+ + NADPH → NADP+ + (R)-Pantoate in the cytosol. 2-dehydropantoate 2-reductase (EC 1.1.1.169), encoded by WP_089232442.1 or WP_089233650.1.
- H2O + NAD+ → AMP + 2 H+ + NMN in the cytosol. NAD diphosphatase (EC 3.6.1.9), encoded by WP_089230534.1 or WP_089232965.1.
- ATP + H+ + NMN → NAD+ + Diphosphate in the cytosol. Nicotinamide-nucleotide adenylyltransferase (EC 2.7.7.18), encoded by WP_089233171.1.
- ATP + NAD+ → ADP + H+ + NADP+ in the cytosol. NAD kinase (EC 2.7.1.23), encoded by WP_089235439.1.
- ATP + Deamino-NAD+ + Ammonium → AMP + H+ + NAD+ + Diphosphate in the cytosol. NAD synthase (nh3) (EC 6.3.1.5), encoded by WP_089234278.1.
- H2O + Nicotinamide → Nicotinate + Ammonium in the cytosol. Nicotinamidase (EC 3.5.1.19), encoded by WP_089234564.1.
- ATP + H2O + Nicotinate + 5-Phospho-alpha-D-ribose 1-diphosphate → ADP + Nicotinate D-ribonucleotide + Phosphate + Diphosphate in the cytosol. Nicotinic acid mononucleotide pyrophosphorylase (EC 6.3.4.21), encoded by WP_089234562.1.
- ATP + H+ + L-Serine ⇌ Diphosphate + L-seryl-AMP in the cytosol. (L-seryl)adenylate synthase, encoded by WP_089234807.1 or WP_089234808.1.
- Coproporphyrinogen III + 2 H+ + O2 → 2 CO2 + 2 H2O + Protoporphyrinogen IX in the cytosol. Coproporphyrinogen oxidase (O2 required) (EC 1.3.3.3), encoded by WP_089233253.1 or WP_089234665.1.
- 1.5 O2 + Protoporphyrinogen IX → 3 H2O + Protoporphyrin in the cytosol. Protoporphyrinogen oxidase (aerobic) (EC 1.3.3.4), encoded by WP_089231090.1 or WP_089231913.1 or WP_089234657.1 or WP_089234909.1.
- 2 S-Adenosyl-L-methionine + Coproporphyrinogen III → 2 CO2 + 2 5'-Deoxyadenosine + 2 L-Methionine + Protoporphyrinogen IX in the cytosol. Oxygen Independent coproporphyrinogen-III oxidase (EC 1.3.99.22), encoded by WP_089230541.1 or WP_089234665.1.
- L-Glutamate 1-semialdehyde ⇌ 5-Amino-4-oxopentanoate in the cytosol. Glutamate-1-semialdehyde aminotransferase (EC 5.4.3.8), no gene assigned.
- 2 5-Amino-4-oxopentanoate → H+ + 2 H2O + Porphobilinogen in the cytosol. Porphobilinogen synthase (EC 4.2.1.24), encoded by WP_089231761.1.
- H2O + 4 Porphobilinogen → Hydroxymethylbilane + 4 Ammonium in the cytosol. Hydroxymethylbilane synthase (EC 4.3.1.8), no gene assigned.
- Hydroxymethylbilane → H2O + Uroporphyrinogen III in the cytosol. Uroporphyrinogen-III synthase (EC 4.2.1.75), encoded by WP_089232585.1.
- 2 S-Adenosyl-L-methionine + Uroporphyrinogen III → 2 S-Adenosyl-L-homocysteine + Dihydrosirohydrochlorin + H+ in the cytosol. Uroporphyrinogen methyltransferase (EC 2.1.1.107), encoded by WP_089231353.1 or WP_089232246.1 or WP_089232585.1 or WP_089234397.1.
- Dihydrosirohydrochlorin + NAD+ → H+ + NADH + Sirohydrochlorin in the cytosol. Sirohydrochlorin dehydrogenase (NAD) (EC 1.3.1.76), encoded by WP_089231353.1 or WP_089232246.1 or WP_089234397.1.
- Dihydrosirohydrochlorin + NAD+ → H+ + NADH + Sirohydrochlorin 2 in the cytosol. SHCHD3, encoded by WP_089234397.1.
- 4 H+ + Uroporphyrinogen III → 4 CO2 + Coproporphyrinogen III in the cytosol. Uroporphyrinogen decarboxylase (uroporphyrinogen III) (EC 4.1.1.37), encoded by WP_089233251.1.
- L-Glutamyl-tRNA(Glu) + H+ + NADPH → L-Glutamate 1-semialdehyde + NADP+ + TRNA (Glu) in the cytosol. Glutamyl-tRNA reductase (EC 1.2.1.70), no gene assigned.
- ATP + L-Glutamate + TRNA (Glu) → AMP + L-Glutamyl-tRNA(Glu) + Diphosphate in the cytosol. Glutamyl-tRNA synthetase (EC 6.1.1.24), encoded by WP_089232865.1 or WP_089234269.1.

Genes: WP_089234350.1, WP_089231816.1, WP_089235440.1, WP_089233768.1, WP_089235286.1, WP_089232580.1, WP_089232526.1, WP_089231608.1, WP_089232867.1, WP_089231169.1, WP_089231171.1, WP_089231610.1, WP_089230609.1, WP_089232739.1, WP_089232868.1, WP_089233253.1, WP_089234665.1, WP_089230541.1, WP_089232032.1, WP_089233872.1, WP_089233139.1, WP_089234838.1, WP_089232444.1, WP_089233595.1, WP_089235186.1, WP_089232445.1, WP_089235199.1, WP_089230610.1, WP_089233676.1, WP_089230906.1, WP_089233303.1, WP_089230709.1, WP_089231536.1, WP_089234543.1, WP_089234702.1, WP_089234654.1, WP_089232442.1, WP_089233650.1, WP_089232954.1, WP_089232387.1, WP_089230920.1, WP_089231441.1, WP_089234265.1, WP_089233511.1, WP_089234691.1, WP_089230750.1, WP_089232001.1, WP_089233299.1, WP_089231917.1, WP_089232865.1, WP_089234269.1, WP_089230983.1, WP_089234395.1, WP_089232453.1, WP_089232538.1, WP_089234275.1, WP_089230580.1, WP_089234352.1, WP_089234263.1, WP_089234264.1, WP_089233301.1, WP_089233384.1, WP_089232786.1, WP_089233322.1, WP_089232425.1, WP_089231722.1, WP_089232644.1, WP_089231702.1, WP_089233621.1, WP_089235174.1, WP_089230592.1, WP_089230577.1, WP_089231542.1, WP_089230534.1, WP_089232965.1, WP_089235439.1, WP_089234278.1, WP_089234562.1, WP_089233171.1, WP_089234564.1, WP_089233769.1, WP_089230904.1, WP_089235173.1, WP_089232884.1, WP_089232564.1, WP_089233266.1, WP_089233007.1, WP_089231761.1, WP_089234387.1, WP_089231090.1, WP_089231913.1, WP_089234657.1, WP_089234909.1, WP_089232834.1, WP_089230649.1, WP_089232033.1, WP_089232578.1, WP_089232787.1, WP_089232790.1, WP_089232791.1, WP_089232794.1, WP_089234091.1, WP_089231373.1, WP_089234807.1, WP_089234808.1, WP_089233517.1, WP_089231353.1, WP_089232246.1, WP_089234397.1, WP_089232952.1, WP_089232585.1, WP_089233251.1

Subsystem: Cofactor and Prosthetic Group Biosynthesis